Organism: Ictidomys tridecemlineatus. Proteins placed by automatic annotation (unreviewed entries).

Sub-pathway: phosphatidylglycerol from CDP-diacylglycerol
Step 1 of 2: CDP-diacylglycerol--glycerol-3-phosphate 1-phosphatidyltransferase (EC 2.7.8.5). Genes: Pgs1 (I3MGB3)
  a CDP-1,2-diacyl-sn-glycerol + sn-glycerol 3-phosphate = a 1,2-diacyl-sn-glycero-3-phospho-(1'-sn-glycero-3'-phosphate) + CMP + H(+) [RHEA:12593]

Pathway: phosphatidylglycerol biosynthesis (phospholipid metabolism) in Ictidomys tridecemlineatus.
